Organism: Gossypium hirsutum
Source: MapMan bin assignment (PLAZA 5.0)

Genes assigned to this bin (9):
Gohir.A02G159966, Gohir.A03G191300, Gohir.A10G092800, Gohir.A12G082500, Gohir.A13G037900, Gohir.D02G212200, Gohir.D03G020200, Gohir.D10G095600, Gohir.D13G036300

MapMan bin: RNA processing > mRNA silencing > miRNA pathway > AGO1-regulatory protein (SQN)
Identifier: 16.9.2.8
Parent bin: RNA processing > mRNA silencing > miRNA pathway
